Organism: Trifolium pratense
Source: MapMan bin assignment (PLAZA 5.0)

6-dehydrogenase (5):
TPR.G33420 TPR.G10014 TPR.G24465 TPR.G1998 TPR.G34032

Myo-inositol oxidation pathway (4):
TPR.G6326, TPR.G9226, TPR.G39765, TPR.G31950

MapMan bin: Carbohydrate metabolism > nucleotide sugar biosynthesis > UDP-D-glucuronic acid biosynthesis
Identifier: 3.13.3
Parent bin: Carbohydrate metabolism > nucleotide sugar biosynthesis
Child terms with annotated genes: Carbohydrate metabolism > nucleotide sugar biosynthesis > UDP-D-glucuronic acid biosynthesis > UDP-D-glucose 6-dehydrogenase (5); Carbohydrate metabolism > nucleotide sugar biosynthesis > UDP-D-glucuronic acid biosynthesis > myo-inositol oxidation pathway (MIOP) (4)
